# Coenzyme metabolism > FMN/FAD biosynthesis > pyrimidine reductase (PyrR)

Organism: Davidia involucrata
Source: MapMan bin assignment (PLAZA 5.0)

Genes assigned to this bin (1):
- Dinv29093

Identifier: 7.10.5
Parent bin: Coenzyme metabolism > FMN/FAD biosynthesis
